# Peroxisome - Streptococcus nidrosiense
KEGG pathway snid04146
Organism: Streptococcus nidrosiense (Prokaryotes > Bacteria > Bacilli > Streptococcus)
Projected from a reference pathway through KEGG orthologs, so not all of it need apply to this organism.
Only part of this genome's gene assignments is listed here.
Class: Cellular Processes > Transport and catabolism

Genes:
* mvk (AAFQ93_04325): mevalonate kinase [K00869; EC 2.7.1.36]
* sodA (AAFQ93_05665): superoxide dismutase, Fe-Mn family [K04564; EC 1.15.1.1]
